Acinetobacter phage Acj9
========================

Carbohydrate-active enzymes of this genome, by CAZy family (locus or protein name [GenBank protein]).
Taxonomy ID: 760939
Lineage: Viruses; Duplodnaviria; Heunggongvirae; Uroviricota; Caudoviricetes; Pantevenvirales; Straboviridae; Twarogvirinae; Acajnonavirus; Acajnonavirus acj9
Glycoside Hydrolases (GH) in 1 proteins

GH24
  Acj9p160 (5) [ADG60060.1]